MapMan bin: Protein modification > phosphorylation > TKL protein kinase superfamily > RLCK-VIII receptor-like protein kinase families > receptor-like protein kinase (RLCK-VIII)
Species: Olea europaea
Database: MapMan bin assignment (PLAZA 5.0)
Identifier: 18.4.1.38.1
Parent bin: Protein modification > phosphorylation > TKL protein kinase superfamily > RLCK-VIII receptor-like protein kinase families

Genes assigned to this bin (6):
- Oeu050350.1
- Oeu061588.2
- Oeu052152.2
- Oeu038066.1
- Oeu046721.1
- Oeu063570.1
